UMP biosynthesis via salvage pathway in Endozoicomonas elysicola

Class: Pyrimidine metabolism. Proteins placed by automatic annotation (unreviewed entries).

Sub-pathway: UMP from uridine
Step 1 of 1: uridine/cytidine kinase (EC 2.7.1.48). Genes: udk (GV64_10850, A0A081KAJ8)
  uridine + ATP = UMP + ADP + H(+) [RHEA:16825]
  cytidine + ATP = CMP + ADP + H(+) [RHEA:24674]

Sub-pathway: uracil from uridine (phosphorylase route)
Step 1 of 1: uridine phosphorylase (EC 2.4.2.3); pyrimidine-nucleoside phosphorylase (EC 2.4.2.2). Genes: GV64_10490 (A0A081KAE2)
  uridine + phosphate = alpha-D-ribose 1-phosphate + uracil [RHEA:24388]

Sub-pathway: UMP from uracil
Step 1 of 1: uracil phosphoribosyltransferase (EC 2.4.2.9). Genes: upp (GV64_09145, A0A081K9R1)
  UMP + diphosphate = 5-phospho-alpha-D-ribose 1-diphosphate + uracil [RHEA:13017]
